Organism: Mus musculus (translated from human by orthology)
Modification: phosphorylation
Evidence: text mining, prediction, high-throughput screens or automatic expansion of pathway diagrams; not curated as such by hand; the effect may be indirect

Proteins and sites reported downstream:
Pdpk1: Ser244 [REACH; PMID 28430130]

Upstream protein: Timp1
Protein name: Metalloproteinase inhibitor 1